AGORA2 Blautia luti ERR1022337: Heme synthesis
Organism: Blautia luti ERR1022337
5 reactions and 5 genes.

1. Coproporphyrinogen Oxidase (O2 Required), EC 1.3.3.3
   Coproporphyrinogen III + 2 H+ + O2 -> 2 CO2 + 2 H2O + Protoporphyrinogen IX  (cytosol)
   Genes: ERR1022337.contigs.RAST.CDS.1339

2. glutamate-1-semialdehyde aminotransferase, EC 5.4.3.8
   L-Glutamate 1-semialdehyde <-> 5-Amino-4-oxopentanoate  (cytosol)
   Genes: ERR1022337.contigs.RAST.CDS.2333

3. Porphobilinogen Synthase, EC 4.2.1.24
   2 5-Amino-4-oxopentanoate -> 2 H2O + H+ + Porphobilinogen  (cytosol)
   Genes: ERR1022337.contigs.RAST.CDS.2332

4. Hydroxymethylbilane Synthase, EC 2.5.1.61, 4.3.1.8
   H2O + 4 Porphobilinogen -> Hydroxymethylbilane + 4 Ammonium  (cytosol)
   Genes: ERR1022337.contigs.RAST.CDS.2330

5. Uroporphyrinogen-Iii Synthase, EC 4.2.1.75
   Hydroxymethylbilane -> H2O + Uroporphyrinogen III  (cytosol)
   Genes: ERR1022337.contigs.RAST.CDS.2331

Genes: ERR1022337.contigs.RAST.CDS.1339, ERR1022337.contigs.RAST.CDS.2333, ERR1022337.contigs.RAST.CDS.2330, ERR1022337.contigs.RAST.CDS.2332, ERR1022337.contigs.RAST.CDS.2331